Campylobacter peloridis LMG 23910
=================================

Carbohydrate-active enzymes of this genome, by CAZy family (locus or protein name [GenBank protein]).
Taxonomy ID: 1388753
Lineage: cellular organisms; Bacteria; Pseudomonadati; Campylobacterota; Epsilonproteobacteria; Campylobacterales; Campylobacteraceae; Campylobacter; Campylobacter peloridis
Glycoside Hydrolases (GH) in 4 proteins; GlycosylTransferases (GT) in 24 proteins; Polysaccharide Lyases (PL) in 1 proteins; Carbohydrate Esterases (CE) in 1 proteins; Carbohydrate-Binding Modules (CBM) in 1 proteins

GH23 (1): CPEL_0788 (SlT) [AJC84612.1]
GH23+CBM50 (1): CPEL_0721 (MltD) [AJC84545.1]
GHnc (2): CPEL_0013 [AJC83888.1]; CPEL_0056 [AJC83930.1]
GT2 (4): CPEL_1343 (WaaV) [AJC85155.1]; CPEL_1346 [AJC85158.1]; CPEL_1348 [AJC85160.1]; CPEL_1350 [AJC85162.1]
GT2+GT2 (1): CPEL_1351 [AJC85163.1]
GT4 (5): CPEL_0314 [AJC84182.1]; CPEL_1357 (PglH) [AJC85169.1]; CPEL_1358 (PglJ) [AJC85170.1]; CPEL_1360 (PglA) [AJC85172.1]; CPEL_1345 [AJC85157.1]
GT9 (2): CPEL_1342 (WaaF) [AJC85154.1]; CPEL_1353 (WaaC) [AJC85165.1]
GT19 (1): CPEL_1477 (LpxB) [AJC85286.1]
GT28 (1): CPEL_0820 (MurG) [AJC84643.1]
GT30 (1): CPEL_1102 (KdtA) [AJC84918.1]
GT32 (2): CPEL_1344 [AJC85156.1]; CPEL_1349 [AJC85161.1]
GT51 (1): CPEL_1178 (PbpA) [AJC84993.1]
GT66 (1): CPEL_1359 (PglB) [AJC85171.1]
GT107+GT107 (1): CPEL_0324 (KpsC) [AJC84192.1]
GT119 (2): CPEL_0675 (RodA) [AJC84499.1]; CPEL_0545 (FtsW) [AJC84398.1]
GTnc (2): CPEL_0709 [AJC84533.1]; CPEL_1426 (PseG) [AJC85235.1]
PLnc (1): CPEL_0316 [AJC84184.1]
CE11 (1): CPEL_0220 (LpxC) [AJC84090.1]